NAD(+) biosynthesis in Aspergillus sclerotiicarbonarius CBS 121057

Class: Cofactor biosynthesis. Proteins placed by automatic annotation (unreviewed entries).

Sub-pathway: NAD(+) from nicotinamide D-ribonucleotide
Step 1 of 1: nicotinamide-nucleotide adenylyltransferase (EC 2.7.7.1). Genes: BO78DRAFT_113017 (A0A319ES90)
  beta-nicotinamide D-ribonucleotide + ATP + H(+) = diphosphate + NAD(+) [RHEA:21360]

Sub-pathway: nicotinate D-ribonucleotide from nicotinate
Step 1 of 1: nicotinate phosphoribosyltransferase (EC 6.3.4.21). Genes: BO78DRAFT_397994 (A0A319ECV9)
  5-phospho-alpha-D-ribose 1-diphosphate + nicotinate + ATP + H2O = nicotinate beta-D-ribonucleotide + ADP + phosphate + diphosphate [RHEA:36163]

Sub-pathway: quinolinate from L-kynurenine
Step 1 of 3: kynurenine 3-monooxygenase (EC 1.14.13.9). Genes: BNA4 (BO78DRAFT_397855, A0A319EVI1), BNA4 (BO78DRAFT_434748, A0A319F322)
  L-kynurenine + NADPH + O2 + H(+) = 3-hydroxy-L-kynurenine + NADP(+) + H2O [RHEA:20545]
Step 2 of 3: kynureninase (EC 3.7.1.3). Genes: BNA5 (BO78DRAFT_375210, A0A319E097), BNA5 (BO78DRAFT_370105, A0A319E738)
  3-hydroxy-L-kynurenine + H2O = 3-hydroxyanthranilate + L-alanine + H(+) [RHEA:25143]
  L-kynurenine + H2O = anthranilate + L-alanine + H(+) [RHEA:16813]

Sub-pathway: nicotinate D-ribonucleotide from quinolinate
Step 1 of 1: nicotinate-nucleotide diphosphorylase (carboxylating) (EC 2.4.2.19). Genes: BO78DRAFT_393894 (A0A319ELB8)
  nicotinate beta-D-ribonucleotide + CO2 + diphosphate = quinolinate + 5-phospho-alpha-D-ribose 1-diphosphate + 2 H(+) [RHEA:12733]

Sub-pathway: deamido-NAD(+) from nicotinate D-ribonucleotide
Step 1 of 1: nicotinate-nucleotide adenylyltransferase (EC 2.7.7.18); nicotinamide-nucleotide adenylyltransferase (EC 2.7.7.1). Genes: BO78DRAFT_318029 (A0A319E5T8)
  nicotinate beta-D-ribonucleotide + ATP + H(+) = deamido-NAD(+) + diphosphate [RHEA:22860]
  beta-nicotinamide D-ribonucleotide + ATP + H(+) = diphosphate + NAD(+) [RHEA:21360]

Sub-pathway: NAD(+) from deamido-NAD(+) (L-Gln route)
Step 1 of 1: NAD(+) synthase (glutamine-hydrolyzing) (EC 6.3.5.1). Genes: BO78DRAFT_392920 (A0A319F2U4)
  deamido-NAD(+) + L-glutamine + ATP + H2O = L-glutamate + AMP + diphosphate + NAD(+) + H(+) [RHEA:24384]
